Ethanolamine degradation in Mesorhizobium zhangyense

Class: Amine and polyamine degradation. Proteins placed by automatic annotation (unreviewed entries).

Member: ethanolamine ammonia-lyase (EC 4.3.1.7). Genes: eutC (G6N74_12470, A0A7C9V685), eutB (G6N74_12475, A0A7C9V9H3)
  ethanolamine = acetaldehyde + NH4(+) [RHEA:15313]
